Phytohormone action > signalling peptides > CRP (cysteine-rich-peptide) category > EC1-peptide activity > EC1-precursor polypeptide
Aegilops tauschii, MapMan bin assignment (PLAZA 5.0)

Identifier: 11.10.2.5.1
Parent bin: Phytohormone action > signalling peptides > CRP (cysteine-rich-peptide) category > EC1-peptide activity

Genes assigned to this bin (3):
- AET4Gv20235700
- AET7Gv21087900
- AET7Gv21088000
